Pantothenate and CoA biosynthesis - Burkholderia metallica
KEGG pathway bmec00770
Organism: Burkholderia metallica (Prokaryotes > Bacteria > Betaproteobacteria > Burkholderia)
Derived from the reference map by orthology, which does not show that the pathway is active here.
Class: Metabolism > Metabolism of cofactors and vitamins

## Pantothenate biosynthesis, valine/L-aspartate => pantothenate (module M00119, complete in this genome)
1. L-Valine <=> 3-Methyl-2-oxobutanoic acid. L-Valine + 2-Oxoglutarate <=> 3-Methyl-2-oxobutanoic acid + L-Glutamate (R01214, EC 2.6.1.42). Catalysed by branched-chain amino acid aminotransferase: WJ16_13495.
2. 3-Methyl-2-oxobutanoic acid => 2-Dehydropantoate. 5,10-Methylenetetrahydrofolate + 3-Methyl-2-oxobutanoic acid + H2O <=> Tetrahydrofolate + 2-Dehydropantoate (R01226, EC 2.1.2.11). Catalysed by 3-methyl-2-oxobutanoate hydroxymethyltransferase: panB (WJ16_03385), WJ16_21430.
3. 2-Dehydropantoate <=> (R)-Pantoate. (R)-Pantoate + NADP+ <=> 2-Dehydropantoate + NADPH + H+ (R02472, EC 1.1.1.169). Catalysed by 2-dehydropantoate 2-reductase: WJ16_09875, WJ16_13035, WJ16_13245, WJ16_19475, WJ16_28725, WJ16_29145.
4. New starting compound: L-Aspartate => beta-Alanine. L-Aspartate <=> beta-Alanine + CO2 (R00489, EC 4.1.1.11). Catalysed by aspartate 1-decarboxylase: WJ16_12565.
5. (R)-Pantoate + beta-Alanine => Pantothenate. ATP + (R)-Pantoate + beta-Alanine <=> AMP + Diphosphate + Pantothenate (R02473, EC 6.3.2.1). Catalysed by pantoate--beta-alanine ligase: WJ16_12560.

## Coenzyme A biosynthesis, pantothenate => CoA (module M00120, complete in this genome)
1. Pantothenate => D-4'-Phosphopantothenate. ATP + Pantothenate <=> ADP + D-4'-Phosphopantothenate (R03018, EC 2.7.1.33). Catalysed by type III pantothenate kinase: WJ16_14780.
2. D-4'-Phosphopantothenate => (R)-4'-Phosphopantothenoyl-L-cysteine. CTP + D-4'-Phosphopantothenate + L-Cysteine <=> CMP + Diphosphate + (R)-4'-Phosphopantothenoyl-L-cysteine (R04231, EC 6.3.2.5). Catalysed by phosphopantothenoylcysteine decarboxylase / phosphopantothenate---cysteine ligase: WJ16_12920.
3. (R)-4'-Phosphopantothenoyl-L-cysteine => Pantetheine 4'-phosphate. (R)-4'-Phosphopantothenoyl-L-cysteine <=> Pantetheine 4'-phosphate + CO2 (R03269, EC 4.1.1.36). Catalysed by phosphopantothenoylcysteine decarboxylase / phosphopantothenate---cysteine ligase: WJ16_12920.
4. Pantetheine 4'-phosphate <=> Dephospho-CoA. ATP + Pantetheine 4'-phosphate <=> Diphosphate + Dephospho-CoA (R03035, EC 2.7.7.3). Catalysed by pantetheine-phosphate adenylyltransferase: WJ16_14305.
5. Dephospho-CoA => CoA. ATP + Dephospho-CoA <=> ADP + CoA (R00130, EC 2.7.1.24). Catalysed by dephospho-CoA kinase: WJ16_02495.

## Pyrimidine degradation, uracil => beta-alanine, thymine => 3-aminoisobutanoate (module M00046, complete in this genome)
1. Uracil <=> 5,6-Dihydrouracil. 5,6-Dihydrouracil + NAD+ <=> Uracil + NADH + H+ (R00977, EC 1.3.1.1). Catalysed by dihydropyrimidine dehydrogenase (NAD+) subunit PreT: WJ16_16615; dihydropyrimidine dehydrogenase (NAD+) subunit PreA: WJ16_16620.
2. 5,6-Dihydrouracil => 3-Ureidopropionate. 5,6-Dihydrouracil + H2O <=> 3-Ureidopropionate (R02269, EC 3.5.2.2). Catalysed by dihydropyrimidinase: WJ16_16630.
3. 3-Ureidopropionate => beta-Alanine. 3-Ureidopropionate + H2O <=> beta-Alanine + CO2 + Ammonia (R00905, EC 3.5.1.6). Catalysed by beta-ureidopropionase / N-carbamoyl-L-amino-acid hydrolase: WJ16_05905, WJ16_16610, WJ16_24555.
4. New starting compound: Thymine => (R)-5,6-Dihydrothymine. (R)-5,6-Dihydrothymine + NAD+ <=> Thymine + NADH + H+ (R11026, EC 1.3.1.1). Catalysed by dihydropyrimidine dehydrogenase (NAD+) subunit PreT: WJ16_16615; dihydropyrimidine dehydrogenase (NAD+) subunit PreA: WJ16_16620.
5. (R)-5,6-Dihydrothymine => (R)-3-Ureidoisobutyrate. (R)-5,6-Dihydrothymine + H2O <=> (R)-3-Ureidoisobutyrate (R03055, EC 3.5.2.2). Catalysed by dihydropyrimidinase: WJ16_16630.
6. (R)-3-Ureidoisobutyrate => (R)-3-Amino-2-methylpropanoate. (R)-3-Ureidoisobutyrate + H2O <=> (R)-3-Amino-2-methylpropanoate + CO2 + Ammonia (R04666, EC 3.5.1.6). Catalysed by beta-ureidopropionase / N-carbamoyl-L-amino-acid hydrolase: WJ16_05905, WJ16_16610, WJ16_24555.

## Further reactions
3-Aminopropanal => beta-Alanine. 3-Aminopropanal + NAD+ + H2O <=> beta-Alanine + NADH + H+ (R00904, EC 1.2.1.3). Catalysed by aldehyde dehydrogenase (NAD+): WJ16_08955, WJ16_12450, WJ16_19400, WJ16_19460, WJ16_21300, WJ16_26300.
CoA + Apo-[acyl-carrier protein] => Acyl-carrier protein + Adenosine 3',5'-bisphosphate. CoA + Apo-[acyl-carrier protein] <=> Adenosine 3',5'-bisphosphate + Acyl-carrier protein (R01625, EC 2.7.8.7, 2.7.8.-). Catalysed by holo-[acyl-carrier protein] synthase: WJ16_05340; 4'-phosphopantetheinyl transferase: WJ16_11205.
Pyruvate => (S)-2-Acetolactate. (S)-2-Acetolactate + CO2 <=> 2 Pyruvate (R00226, EC 2.2.1.6). Catalysed by acetolactate synthase I/II/III large subunit: WJ16_00690, WJ16_11775, WJ16_18560, WJ16_23060, WJ16_27975; acetolactate synthase I/III small subunit: WJ16_11770.
(S)-2-Acetolactate => (R)-2,3-Dihydroxy-3-methylbutanoate. (R)-2,3-Dihydroxy-3-methylbutanoate + NADP+ <=> (S)-2-Acetolactate + NADPH + H+ (R04439, EC 1.1.1.86). Catalysed by ketol-acid reductoisomerase: WJ16_11765.
(R)-2,3-Dihydroxy-3-methylbutanoate => 3-Methyl-2-oxobutanoic acid. (R)-2,3-Dihydroxy-3-methylbutanoate <=> 3-Methyl-2-oxobutanoic acid + H2O (R04441, EC 4.2.1.9). Catalysed by dihydroxy-acid dehydratase: WJ16_12660, WJ16_24785.
Pantetheine => Pantetheine 4'-phosphate. ATP + Pantetheine <=> ADP + Pantetheine 4'-phosphate (R02971, EC 2.7.1.33). Catalysed by type III pantothenate kinase: WJ16_14780.
N-((R)-Pantothenoyl)-L-cysteine => (R)-4'-Phosphopantothenoyl-L-cysteine. ATP + N-((R)-Pantothenoyl)-L-cysteine <=> ADP + (R)-4'-Phosphopantothenoyl-L-cysteine (R04391, EC 2.7.1.33). Catalysed by type III pantothenate kinase: WJ16_14780.

## Modules complete in this genome
Valine/isoleucine biosynthesis, pyruvate => valine / 2-oxobutanoate => isoleucine (M00019)
Pyrimidine degradation, uracil => beta-alanine, thymine => 3-aminoisobutanoate (M00046)
Pantothenate biosynthesis, valine/L-aspartate => pantothenate (M00119)
Coenzyme A biosynthesis, pantothenate => CoA (M00120)
